# Protein translocation > peroxisome > importomer translocation system > receptor polyubiquitination system > component Pex2

Organism: Trifolium pratense
Source: MapMan bin assignment (PLAZA 5.0)

Genes assigned to this bin (1):
- TPR.G14821

Identifier: 23.4.1.4.1
Parent bin: Protein translocation > peroxisome > importomer translocation system > receptor polyubiquitination system
